Organism: Phytohabitans houttuyneae. Proteins placed by automatic annotation (unreviewed entries).

Member: tRNA (guanine(46)-N(7))-methyltransferase (EC 2.1.1.33). Genes: trmB (Phou_101250, A0A6V8KZJ7)
  guanosine(46) in tRNA + S-adenosyl-L-methionine = N(7)-methylguanosine(46) in tRNA + S-adenosyl-L-homocysteine [RHEA:42708]

Pathway: N(7)-methylguanine-tRNA biosynthesis (trna modification) in Phytohabitans houttuyneae.
